L-tryptophan degradation via kynurenine pathway in Kroppenstedtia eburnea

Class: Amino-acid degradation. Proteins placed by automatic annotation (unreviewed entries).

Sub-pathway: L-kynurenine from L-tryptophan
Step 1 of 2: tryptophan 2,3-dioxygenase (EC 1.13.11.11). Genes: kynA (SAMN05421790_101460, A0A1N7IX96)
  L-tryptophan + O2 = N-formyl-L-kynurenine [RHEA:24536]
Step 2 of 2: arylformamidase (EC 3.5.1.9). Genes: kynB (SAMN05421790_101458, A0A1N7IX76)
  N-formyl-L-kynurenine + H2O = L-kynurenine + formate + H(+) [RHEA:13009]
